L-threonine biosynthesis in Agromyces bracchium

Class: Amino-acid biosynthesis. Proteins placed by automatic annotation (unreviewed entries).

Sub-pathway: L-threonine from L-aspartate
Step 1 of 5: aspartate kinase (EC 2.7.2.4). Genes: GJ743_14645 (A0A6I3MC79)
  L-aspartate + ATP = 4-phospho-L-aspartate + ADP [RHEA:23776]
Step 2 of 5: aspartate-semialdehyde dehydrogenase (EC 1.2.1.11). Genes: asd (GJ743_14650, A0A6I3MA21)
  L-aspartate 4-semialdehyde + phosphate + NADP(+) = 4-phospho-L-aspartate + NADPH + H(+) [RHEA:24284]
Step 3 of 5: homoserine dehydrogenase (EC 1.1.1.3). Genes: GJ743_10550 (A0A6I3M2K4)
  L-homoserine + NAD(+) = L-aspartate 4-semialdehyde + NADH + H(+) [RHEA:15757]
  L-homoserine + NADP(+) = L-aspartate 4-semialdehyde + NADPH + H(+) [RHEA:15761]
Step 4 of 5: homoserine kinase (EC 2.7.1.39). Genes: thrB (GJ743_10540, A0A6I3M7U2)
  L-homoserine + ATP = O-phospho-L-homoserine + ADP + H(+) [RHEA:13985]
Step 5 of 5: threonine synthase (EC 4.2.3.1). Genes: GJ743_10545 (A0A6I3M5Q7)
  O-phospho-L-homoserine + H2O = L-threonine + phosphate [RHEA:10840]
